# Riboflavin metabolism - Xiphophorus couchianus (Monterrey platyfish)
KEGG pathway xco00740
Organism: Xiphophorus couchianus (Monterrey platyfish) (Eukaryotes > Animals > Fishes > other Teleostei)
Genes are placed on KEGG's reference pathway by orthology. The organism may not use every step.
Class: Metabolism > Metabolism of cofactors and vitamins

Reactions:
- Riboflavin => FMN. ATP + Riboflavin <=> ADP + FMN (R00549, EC 2.7.1.26). Catalysed by riboflavin kinase: 114149667, 114154550, 114154551, 114154880, 114154881, 114155062, 114155068.
- FMN => FAD. ATP + FMN <=> Diphosphate + FAD (R00161, EC 2.7.7.2). Catalysed by FAD synthetase: flad1 (114141836).
- FMN => Riboflavin. FMN + H2O <=> Riboflavin + Orthophosphate (R00548, EC 3.1.3.2). Catalysed by tartrate-resistant acid phosphatase type 5: acp5a (114144211); low molecular weight phosphotyrosine protein phosphatase: acp1 (114159051); lysosomal acid phosphatase: acp2 (114140438).
- Riboflavin => Reduced riboflavin. Reduced riboflavin + NADP+ <=> Riboflavin + NADPH + H+ (R05707, EC 1.5.1.30). Catalysed by biliverdin reductase / flavin reductase: blvrb (114133538).
- FAD => FMN. FAD + H2O <=> AMP + FMN (R00160, EC 3.6.1.9). Catalysed by ectonucleotide pyrophosphatase/phosphodiesterase family member 1/3: 114155522, enpp1 (114158838).
- FAD => FADH2. FAD + NADPH + H+ <=> FADH2 + NADP+ (R09520, EC 1.5.1.30). Catalysed by biliverdin reductase / flavin reductase: blvrb.
